Organism: Oryza sativa Japonica Group
Source: MapMan bin assignment (MapMan store resource 541)

Genes assigned to this bin (1):
- LOC4330058 (regulator of nonsense transcripts UPF2)

MapMan bin: RNA processing > RNA homeostasis > NMD Nonsense-Mediated Decay > co-effector protein (UPF2)
Identifier: 16.4.6.4
Parent bin: RNA processing > RNA homeostasis > NMD Nonsense-Mediated Decay
